# RNA processing > messenger ribonucleoparticle (mRNP) export > TREX/THO mRNP trafficking complex > THO subcomplex > component THOC7

Organism: Zea mays
Source: MapMan bin assignment (PLAZA 5.0)

Genes assigned to this bin (2):
- LOC100283954 (ngg1 interacting factor 3 like 1 binding protein 1)
- LOC103631020 (THO complex subunit 7B)

Identifier: 16.10.1.1.6
Parent bin: RNA processing > messenger ribonucleoparticle (mRNP) export > TREX/THO mRNP trafficking complex > THO subcomplex
